2153354.10 (emmamglass/ProbioticsAndWomensHealth): Toluene degradation
Organism: Klebsiella huaxiensis
10 reactions and 8 genes.
The model file names no subsystems; reactions are grouped by the subsystem or pathway that their identifiers have in BiGG, VMH, KEGG or MetaCyc, so a group may be only a fragment of its pathway.
Identifiers like klw:DA718_28100 are KEGG genes, often of other species, which seem to stand in for this genome's matching genes.

1. Dienelactone Hydrolase (rxn16084_c), EC 3.1.1.45
   2-Chloro-5-methyl-cis-dienelactone + H2O <-> 2-Chloro-5-methylmaleylacetate + H+  (cytosol)
   Genes: klw:DA718_28100 or dpg:DESPIGER_0862 or klw:DA718_04260 or hbe:BEI_2619

2. Dienelactone Hydrolase (rxn16082_c), EC 3.1.1.45
   3-Chloro-2-methylmaleylacetate + H+ -> 3-Chloro-2-methyldienelactone + H2O  (cytosol)
   Genes: klw:DA718_28100 or dpg:DESPIGER_0862 or klw:DA718_04260 or hbe:BEI_2619

3. toluene, ferredoxin:oxygen oxidoreductase (rxn11959_c), EC 1.14.13.-, 1.14.15.-
   Phenylcarbinol + H2O + Oxidizedferredoxin <-> O2 + 2 H+ + Toluol + Reducedferredoxin  (cytosol)
   Genes: ag:AAA26027

4. Toluene,NADPH:oxogen oxidoreductase (2-hydroxylating) (rxn02540_c), EC 1.14.13.7
   Toluol + NADPH + O2 + H+ -> o-Cresol + H2O + NADP  (cytosol)
   Genes: abk:LX00_05865

5. o-Cresol,NADPH:oxogen oxidoreductase (2-hydroxylating) (rxn02577_c), EC 1.14.13.7
   NADPH + O2 + H+ + o-Cresol -> 3-Methylcatechol + H2O + NADP  (cytosol)
   Genes: abk:LX00_05865

6. Benzaldehyde:NAD+ oxidoreductase (rxn19224_c), EC 1.2.1.28, 1.2.1.29
   Benzaldehyde + H2O + NAD <-> NADH + 2 H+ + Benzoate  (cytosol)
   Genes: klw:DA718_15175

7. 3-hydroxybenzaldehyde:NAD+ oxidoreductase (rxn07482_c), EC 1.2.1.28, 1.2.1.64
   3-Hydroxybenzaldehyde + H2O + NAD <-> 3-Hydroxybenzoate + NADH + 2 H+  (cytosol)
   Genes: klw:DA718_15175

8. 4-hydroxybenzaldehyde:NAD+ oxidoreductase (rxn00957_c), EC 1.2.1.28, 1.2.1.64
   p-Hydroxybenzaldehyde + H2O + NAD <-> NADH + 2 H+ + 4-Hydroxybenzoate  (cytosol)
   Genes: klw:DA718_15175

9. 4-Methylmuconolactone lyase (decyclizing) (rxn03612_c), EC 5.5.1.1, 5.5.1.7
   4-Methylmuconolactone -> H+ + 3-Methyl-cis,cis-muconate  (cytosol)
   Genes: pmad:BAY61_08090

10. muconate cycloisomerase (rxn16091_c), EC 5.5.1.1
   3-Methyl-cis,cis-muconate + H+ <-> 3-Methylmuconolactone  (cytosol)
   Genes: pmad:BAY61_08090